Inositol phosphate metabolism - Herbiconiux sp. L3-i23
KEGG pathway heh00562
Organism: Herbiconiux sp. L3-i23 (Prokaryotes > Bacteria > Actinomycetota > Herbiconiux)
Projected from a reference pathway through KEGG orthologs, so not all of it need apply to this organism.
Class: Metabolism > Carbohydrate metabolism

## Reactions
* 1D-myo-Inositol 3-phosphate => myo-Inositol. 1D-myo-Inositol 3-phosphate + H2O <=> myo-Inositol + Orthophosphate (R01187, EC 3.1.3.25). Catalysed by myo-inositol-1(or 4)-monophosphatase: suhB_1 (L3i23_01470).
* Inositol 1-phosphate => myo-Inositol. Inositol 1-phosphate + H2O <=> myo-Inositol + Orthophosphate (R01185, EC 3.1.3.25). Catalysed by myo-inositol-1(or 4)-monophosphatase: suhB_1.
* 3D-3,5/4-Trihydroxycyclohexane-1,2-dione => 5-Deoxy-D-glucuronate. 3D-3,5/4-Trihydroxycyclohexane-1,2-dione + H2O <=> 5-Deoxy-D-glucuronate (R08603, EC 3.7.1.22). Catalysed by 3D-(3,5/4)-trihydroxycyclohexane-1,2-dione acylhydrolase (decyclizing): L3i23_10620.
* 5-Deoxy-D-glucuronate <=> 2-Deoxy-5-keto-D-gluconic acid (R08503, EC 5.3.1.30). Catalysed by 5-deoxy-glucuronate isomerase: L3i23_10610.
* 2-Deoxy-5-keto-D-gluconic acid => 2-Deoxy-5-keto-D-gluconic acid 6-phosphate. 2-Deoxy-5-keto-D-gluconic acid + ATP <=> 2-Deoxy-5-keto-D-gluconic acid 6-phosphate + ADP (R05661, EC 2.7.1.92). Catalysed by 5-dehydro-2-deoxygluconokinase: L3i23_10580.
* 3-Oxopropanoate => Acetyl-CoA. 3-Oxopropanoate + CoA + NAD+ <=> Acetyl-CoA + CO2 + NADH + H+ (R00705, EC 1.2.1.18, 1.2.1.27). Catalysed by malonate-semialdehyde dehydrogenase (acetylating) / methylmalonate-semialdehyde dehydrogenase: L3i23_10600.
* 3-Oxopropanoate => Acetyl-CoA. 3-Oxopropanoate + CoA + NADP+ <=> Acetyl-CoA + CO2 + NADPH + H+ (R00706, EC 1.2.1.18). Catalysed by malonate-semialdehyde dehydrogenase (acetylating) / methylmalonate-semialdehyde dehydrogenase: L3i23_10600.
* Glycerone phosphate => D-Glyceraldehyde 3-phosphate. D-Glyceraldehyde 3-phosphate <=> Glycerone phosphate (R01015, EC 5.3.1.1). Catalysed by triosephosphate isomerase (TIM): tpiA (L3i23_15060).
* myo-Inositol 4-phosphate => myo-Inositol. myo-Inositol 4-phosphate + H2O <=> myo-Inositol + Orthophosphate (R01186, EC 3.1.3.25). Catalysed by myo-inositol-1(or 4)-monophosphatase: suhB_1.
